A KEGG organism pathway
Organism: Ixodes scapularis (black-legged tick) (Eukaryotes > Animals > other Arthropods > Chelicerates)
Projected from a reference pathway through KEGG orthologs, so not all of it need apply to this organism.

## Genes
* Chc (8031584): clathrin heavy chain 1 [K04646]
* 8026767: AP-2 complex subunit alpha [K11824]
* 8050471: AP-2 complex subunit alpha [K11824]
* 8037694: AP-2 complex subunit mu [K11826]
* AP-2sigma (8037287): AP-2 complex subunit sigma [K11827]
* carmine (115329905): AP-3 complex subunit mu-1 [K12398]
* or (8027272): AP-3 complex subunit sigma-2 [K12399]
* Blos1 (8044082): biogenesis of lysosome-related organelles complex 1 subunit 1 isoform X1 [K20185]
* Blos2 (8038994): biogenesis of lysosome-related organelles complex 1 subunit 2 [K16750]
* AP-1-2beta (120846755): AP-1 complex subunit beta-1 [K12392]
* 115321432: AP-1 complex subunit mu-1 [K12393]
* 121835354: AP-1 complex subunit mu-1 [K12393]
* AP-1sigma (120838652): AP-1 complex subunit sigma-2 isoform X1 [K12394]
* Cln3 (8052000): battenin [K12389]
* Vps29 (8023345): vacuolar protein sorting-associated protein 29 [K18467]
* Vps35 (8043064): vacuolar protein sorting-associated protein 35 [K18468]
* 120848547: vacuolar protein sorting-associated protein 26B-like [K18466]
* Vps26 (8052626): vacuolar protein sorting-associated protein 26B isoform X1 [K18466]
* Rab7 (8040663): ras-related protein rab7 isoform X2 [K07897; EC 3.6.5.2]
* 8027276: V-type proton ATPase catalytic subunit A [K02145; EC 7.1.2.2]
* Vha55 (8039592): V-type proton ATPase subunit B [K02147]
* Vha44 (115315645): V-type proton ATPase subunit C [K02148]
* 8051938: V-type proton ATPase subunit D [K02149]
* Vha14-1 (115320721): V-type proton ATPase subunit F [K02151]
* Vha13 (8042417): V-type proton ATPase subunit G [K02152]
* VhaSFD (8042650): V-type proton ATPase subunit H [K02144]
* Vha100-1 (8041526): V-type proton ATPase 116 kDa subunit a1 isoform X1 [K02154]
* 8051410: V-type proton ATPase 21 kDa proteolipid subunit [K03661]
* 121838427: V-type proton ATPase 16 kDa proteolipid subunit-like [K02155]
* 8038577: V-type proton ATPase 16 kDa proteolipid subunit-like [K02155]
* 8051023: V-type proton ATPase 16 kDa proteolipid subunit [K02155]
* VhaAC39-1 (8026381): V-type proton ATPase subunit d 1 [K02146]
* rogdi (8051825): protein rogdi isoform X2 [K24628]
* Rbcn-3B (8041781): WD repeat-containing protein 7 isoform X1 [K24738]
* 8039868: uncharacterized protein LOC8039868 [K28774]
* Vamp7 (8030343): vesicle-associated membrane protein 7 [K08515]
* Arl8 (8029644): ADP-ribosylation factor-like protein 8B-A [K07955]
* 8024568: vacuolar protein sorting-associated protein 33A [K20182]
* BORCS5 (120845320): BLOC-1-related complex subunit 5 isoform X1 [K20819]
* BORCS7 (8040623): uncharacterized protein LOC8040623 isoform X2 [K20821]
* Tor (115318379): serine/threonine-protein kinase mTOR [K07203; EC 2.7.11.1]
* raptor (8050877): regulatory-associated protein of mTOR [K07204]
* 8027252: target of rapamycin complex subunit lst8 [K08266]
* RagA-B (8036605): ras-related GTP-binding protein A [K16185]
* RagC-D (8039331): ras-related GTP-binding protein C isoform X1 [K16186]
* Lamtor1 (8041196): ragulator complex protein LAMTOR1 [K20397]
* Lamtor2 (8036330): ragulator complex protein LAMTOR2 [K20398]
* Lamtor3 (8029458): ragulator complex protein LAMTOR3 [K04370]
* anchor (120848632): integral membrane protein GPR155 [K28455]
* 8043199: integral membrane protein GPR155 [K28455]
* fab1 (8023334): 1-phosphatidylinositol 3-phosphate 5-kinase [K00921; EC 2.7.1.150]
* Hgsnat (8024755): heparan-alpha-glucosaminide N-acetyltransferase isoform X1 [K10532; EC 2.3.1.78]
* 8041289: lysosomal-associated transmembrane protein 4A isoform X1 [K12387]
* ClC-b (8026981): H(+)/Cl(-) exchange transporter 7 [K05016]
* 8051061: ATP-binding cassette sub-family A member 2 isoform X1 [K05642]
* Osbp (8037349): oxysterol-binding protein 1 [K20456]
* 8028528: oxysterol-binding protein-related protein 6 isoform X1 [K20463]
* MFS10 (8028347): putative inorganic phosphate cotransporter [K12301]
* 8028507: alpha-N-acetylgalactosaminidase [K01204; EC 3.2.1.49]

The pathway described above: Lysosome - Ixodes scapularis (black-legged tick)
KEGG pathway isc04142
Class: Cellular Processes > Transport and catabolism

Lysosomes are membrane-delimited organelles in animal cells serving as the cell's main digestive compartment to which all sorts of macromolecules are delivered for degradation. They contain more than 40 hydrolases in an acidic environment (pH of about 5). After synthesis in the ER, lysosomal enzymes are decorated with mannose-6-phosphate residues, which are recognized by mannose-6-phosphate receptors in the trans-Golgi network. They are packaged into clathrin-coated vesicles and are transported to late endosomes. Substances for digestion are acquired by the lysosomes via a series of processes including endocytosis, phagocytosis, and autophagy.
